# Nutrient uptake > sulfur assimilation > sulfite detoxification > sulfite oxidase

Organism: Populus trichocarpa
Source: MapMan bin assignment (PLAZA 5.0)

Genes assigned to this bin (1):
- LOC7495781 (sulfite oxidase)

Identifier: 25.2.2.1
Parent bin: Nutrient uptake > sulfur assimilation > sulfite detoxification
